Multi-process regulation > RAM (Regulation of Ace2 and Morphogenesis) signalling > protein kinase component (SIK1)
Arabidopsis thaliana, MapMan bin assignment (MapMan store resource 532)

Identifier: 27.12.3
Parent bin: Multi-process regulation > RAM (Regulation of Ace2 and Morphogenesis) signalling

Genes assigned to this bin (1):
- SIK1 (Protein kinase superfamily protein)
